MapMan bin: Photosynthesis > photophosphorylation > ATP synthase complex > assembly
Species: Physcomitrium patens
Database: MapMan bin assignment (PLAZA 5.0)
Identifier: 1.1.9.3
Parent bin: Photosynthesis > photophosphorylation > ATP synthase complex
Child terms with annotated genes: Photosynthesis > photophosphorylation > ATP synthase complex > assembly > assembly factor (CGL160) (1); Photosynthesis > photophosphorylation > ATP synthase complex > assembly > assembly factor (BFA1) (1); Photosynthesis > photophosphorylation > ATP synthase complex > assembly > assembly factor (BFA3) (1)

Photosynthesis > photophosphorylation > ATP synthase complex > assembly > assembly factor (CGL160) (1):
LOC112285328

Photosynthesis > photophosphorylation > ATP synthase complex > assembly > assembly factor (BFA1) (1):
- LOC112278463 (uncharacterized LOC112278463)

Photosynthesis > photophosphorylation > ATP synthase complex > assembly > assembly factor (BFA3) (1):
- LOC112274642 (uncharacterized LOC112274642)
